Phenylalanine metabolism - Pituophis catenifer annectens (San Diego gophersnake)
KEGG pathway pcae00360
Organism: Pituophis catenifer annectens (San Diego gophersnake) (Eukaryotes > Animals > Reptiles > Squamata)
Projected from a reference pathway through KEGG orthologs, so not all of it need apply to this organism.
Class: Metabolism > Amino acid metabolism

## Reactions
  Phenylpyruvate <=> L-Phenylalanine. L-Phenylalanine + 2-Oxoglutarate <=> Phenylpyruvate + L-Glutamate (R00694, EC 2.6.1.1, 2.6.1.5). Catalysed by tyrosine aminotransferase: TAT (139323391); aspartate aminotransferase, cytoplasmic: GOT1 (139318114), GOT1L1 (139323156); aspartate aminotransferase, mitochondrial: GOT2 (139323754).
  Phenylpyruvate => 2-Hydroxyphenylacetate. Phenylpyruvate + Oxygen <=> 2-Hydroxyphenylacetate + CO2 (R01372, EC 1.13.11.27). Catalysed by 4-hydroxyphenylpyruvate dioxygenase: HPD (139321870).
  Phenylacetaldehyde <=> Phenylacetic acid. Phenylacetaldehyde + NAD+ + H2O <=> Phenylacetic acid + NADH + H+ (R02536, EC 1.2.1.5). Catalysed by aldehyde dehydrogenase (NAD(P)+): 139327367.
  Phenylacetaldehyde <=> Phenylacetic acid. Phenylacetaldehyde + NADP+ + H2O <=> Phenylacetic acid + NADPH + H+ (R02537, EC 1.2.1.5). Catalysed by aldehyde dehydrogenase (NAD(P)+): 139327367.
  Phenylpyruvate <=> 2-Hydroxy-3-phenylpropenoate (R01378, EC 5.3.2.1). Catalysed by phenylpyruvate tautomerase: MIF (139321829).
  L-Phenylalanine => Phenylpyruvate. L-Phenylalanine + H2O + Oxygen <=> Phenylpyruvate + Ammonia + Hydrogen peroxide (R00689, EC 1.4.3.2). Catalysed by L-amino-acid oxidase: 139310168, 139312161.
  Phenethylamine <=> Phenylacetaldehyde. Phenethylamine + Oxygen + H2O <=> Phenylacetaldehyde + Ammonia + Hydrogen peroxide (R02613, EC 1.4.3.4). Catalysed by monoamine oxidase: 139316631.
  L-Phenylalanine => L-Tyrosine. Tetrahydrobiopterin + L-Phenylalanine + Oxygen <=> Dihydrobiopterin + L-Tyrosine + H2O (R01795, EC 1.14.16.1). Catalysed by phenylalanine-4-hydroxylase: PAH (139319065).
